A KEGG organism pathway
Organism: Lucilia sericata (common green bottle fly) (Eukaryotes > Animals > Insects > Diptera)
Genes are placed on KEGG's reference pathway by orthology. The organism may not use every step.

Genes:
- mtSSB (119601911): single-stranded DNA-binding protein, mitochondrial [K03111]
- rnh1 (119610899): ribonuclease H1 [K03469; EC 3.1.26.4]
- RpA-70 (119603065): replication protein A 70 kDa DNA-binding subunit [K07466]
- PCNA (119606733): proliferating cell nuclear antigen [K04802]
- Dna2 (119603477): DNA replication ATP-dependent helicase/nuclease DNA2 [K10742; EC 5.6.2.3, 3.1.-.-]
- Fen1 (119601795): flap endonuclease 1 [K04799; EC 3.1.-.-]
- DNApol-alpha180 (119616180): DNA polymerase alpha catalytic subunit [K02320; EC 2.7.7.7]
- DNApol-alpha73 (119603960): DNA polymerase alpha subunit B [K02321]
- DNApol-alpha50 (119602846): DNA primase small subunit [K02684; EC 2.7.7.102]
- Prim2 (119607757): DNA primase large subunit [K02685]
- PolD1 (119612724): LOW QUALITY PROTEIN: DNA polymerase delta catalytic subunit [K02327; EC 2.7.7.7]
- 119614225: DNA polymerase delta catalytic subunit-like [K02327; EC 2.7.7.7]
- PolD2 (119613669): DNA polymerase delta subunit 2 [K02328]
- PolD3 (119610559): uncharacterized protein DDB_G0286299 [K03504]
- DNApol-epsilon255 (119608281): DNA polymerase epsilon catalytic subunit 1 [K02324; EC 2.7.7.7]
- DNApol-epsilon58 (119605249): DNA polymerase epsilon subunit 2 [K02325; EC 2.7.7.7]
- Chrac-14 (119609031): DNA polymerase epsilon subunit 3 [K02326; EC 2.7.7.7]
- PolE4 (119600101): DNA polymerase epsilon subunit 4 [K03506; EC 2.7.7.7]
- Mcm2 (119610537): DNA replication licensing factor Mcm2 [K02540; EC 5.6.2.3]
- Mcm3 (119600187): DNA replication licensing factor Mcm3 [K02541; EC 5.6.2.3]
- dpa (119615341): DNA replication licensing factor MCM4 [K02212; EC 5.6.2.3]
- Mcm5 (119601037): DNA replication licensing factor Mcm5 [K02209; EC 5.6.2.3]
- Mcm6 (119606732): DNA replication licensing factor Mcm6 [K02542; EC 5.6.2.3]
- 119611289: LOW QUALITY PROTEIN: DNA replication licensing factor Mcm7-like [K02210; EC 5.6.2.3]
- 119615244: DNA replication licensing factor Mcm7 [K02210; EC 5.6.2.3]
- RPA2 (119601111): replication protein A 32 kDa subunit [K10739]
- RPA3 (119616079): replication protein A 14 kDa subunit A [K10740]
- Gnf1 (119605571): replication factor C subunit 1 [K10754]
- RfC4 (119607875): replication factor C subunit 2 [K10755]
- 119613647: replication factor C subunit 4 [K10755]
- RfC38 (119599929): replication factor C subunit 3 [K10756]
- 119601017: replication factor C subunit 5-like isoform X1 [K10756]
- 119605631: ribonuclease H2 subunit A [K10743; EC 3.1.26.4]
- 119614301: LOW QUALITY PROTEIN: ribonuclease H2 subunit B-like [K10744]
- 119615381: ribonuclease H2 subunit B-like [K10744]
- 119608647: ribonuclease H2 subunit C [K10745]

This pathway is DNA replication - Lucilia sericata (common green bottle fly).
KEGG pathway lsq03030
Class: Genetic Information Processing > Replication and repair

A complex network of interacting proteins and enzymes is required for DNA replication. Generally, DNA replication follows a multistep enzymatic pathway. At the DNA replication fork, a DNA helicase (DnaB or MCM complex) precedes the DNA synthetic machinery and unwinds the duplex parental DNA in cooperation with the SSB or RPA. On the leading strand, replication occurs continuously in a 5 to 3 direction, whereas on the lagging strand, DNA replication occurs discontinuously by synthesis and joining of short Okazaki fragments. In prokaryotes, the leading strand replication apparatus consists of a DNA polymerase (pol III core), a sliding clamp (beta), and a clamp loader (gamma delta complex). The DNA primase (DnaG) is needed to form RNA primers. Normally, during replication of the lagging-strand DNA template, an RNA primer is removed either by an RNase H or by the 5 to 3 exonuclease activity of DNA pol I, and the DNA ligase joins the Okazaki fragments. In eukaryotes, three DNA polymerases (alpha, delta, and epsilon) have been identified. DNA primase forms a permanent complex with DNA polymerase alpha. PCNA and RFC function as a clamp and a clamp loader. FEN 1 and RNase H1 remove the RNA from the Okazaki fragments and DNA ligase I joins the DNA.
